Pathway: Galactose metabolism - Nothobranchius furzeri (turquoise killifish)
KEGG pathway nfu00052
Organism: Nothobranchius furzeri (turquoise killifish) (Eukaryotes > Animals > Fishes > other Teleostei)
The steps and any description are KEGG's general ones. This genome's genes are matched to them by orthology.
Class: Metabolism > Carbohydrate metabolism

## Galactose degradation, Leloir pathway, galactose => alpha-D-glucose-1P (module M00632, complete in this genome)
1. D-Galactose <=> alpha-D-Galactose (R10619, EC 5.1.3.3). Catalysed by aldose 1-epimerase: galm (107376430).
2. alpha-D-Galactose => alpha-D-Galactose 1-phosphate. ATP + alpha-D-Galactose <=> ADP + alpha-D-Galactose 1-phosphate (R01092, EC 2.7.1.6). Catalysed by galactokinase: galk1 (107373028), 107396520.
3. alpha-D-Galactose 1-phosphate + UDP-glucose <=> UDP-alpha-D-galactose + D-Glucose 1-phosphate. UDP-glucose + alpha-D-Galactose 1-phosphate <=> D-Glucose 1-phosphate + UDP-alpha-D-galactose (R00955, EC 2.7.7.12). Catalysed by UDPglucose--hexose-1-phosphate uridylyltransferase: galt (107396629).
4. UDP-alpha-D-galactose <=> UDP-glucose. UDP-glucose <=> UDP-alpha-D-galactose (R00291, EC 5.1.3.2). Catalysed by UDP-glucose 4-epimerase: gale (107392542).

## Further reactions
  D-Galactose <=> Galactitol. D-Galactose + NADH + H+ <=> Galactitol + NAD+ (R01093, EC 1.1.1.21). Catalysed by aldehyde reductase: 107384342.
  D-Tagatose 6-phosphate <=> D-Tagatose 1,6-bisphosphate. D-Tagatose 6-phosphate + ATP <=> D-Tagatose 1,6-bisphosphate + ADP (R03236, EC 2.7.1.11). Catalysed by 6-phosphofructokinase 1: pfkpa (107382658), 107383427, pfkmb (107384035), pfkla (107390123), pfkma (107390830).
  D-Tagatose 6-phosphate <=> D-Tagatose 1,6-bisphosphate. CTP + D-Tagatose 6-phosphate <=> CDP + D-Tagatose 1,6-bisphosphate (R03237, EC 2.7.1.11). Catalysed by 6-phosphofructokinase 1: pfkpa, 107383427, pfkmb, pfkla, pfkma.
  D-Tagatose 6-phosphate <=> D-Tagatose 1,6-bisphosphate. UTP + D-Tagatose 6-phosphate <=> UDP + D-Tagatose 1,6-bisphosphate (R03238, EC 2.7.1.11). Catalysed by 6-phosphofructokinase 1: pfkpa, 107383427, pfkmb, pfkla, pfkma.
  D-Tagatose 6-phosphate <=> D-Tagatose 1,6-bisphosphate. ITP + D-Tagatose 6-phosphate <=> IDP + D-Tagatose 1,6-bisphosphate (R03239, EC 2.7.1.11). Catalysed by 6-phosphofructokinase 1: pfkpa, 107383427, pfkmb, pfkla, pfkma.
  D-Galactose <=> Galactitol. D-Galactose + NADPH + H+ <=> Galactitol + NADP+ (R01095, EC 1.1.1.21). Catalysed by aldehyde reductase: 107384342.
  UDP-alpha-D-galactose => Lactose. UDP-alpha-D-galactose + D-Glucose <=> UDP + Lactose (R00503, EC 2.4.1.22). Catalysed by beta-1,4-galactosyltransferase 1: 107373064, b4galt1l (107381099), 107382441, 107382995, 107395677, 107396800; beta-1,4-galactosyltransferase 2: b4galt2 (107383812).
  Lactose => alpha-D-Glucose + D-Galactose. Lactose + H2O <=> alpha-D-Glucose + D-Galactose (R01678, EC 3.2.1.108, 3.2.1.23). Catalysed by lactase-phlorizin hydrolase: lct (107389384); beta-galactosidase: glb1 (107375296).
  alpha-D-Glucose <=> alpha-D-Glucose 6-phosphate. ATP + alpha-D-Glucose <=> ADP + alpha-D-Glucose 6-phosphate (R01786, EC 2.7.1.1, 2.7.1.2). Catalysed by hexokinase: 107382412, hk3 (107384332), 107393526, hk2 (107397082); glucokinase: gck (107394278).
  alpha-D-Glucose 6-phosphate <=> alpha-D-Glucose. alpha-D-Glucose 6-phosphate + H2O <=> alpha-D-Glucose + Orthophosphate (R01788, EC 3.1.3.9). Catalysed by glucose-6-phosphatase: g6pc1a.1 (107387634), g6pc1a.2 (107387635), g6pc3 (107387672), g6pc2 (107390053).
  alpha-D-Galactosyl-(1->3)-1D-myo-inositol <=> D-Galactose + myo-Inositol. alpha-D-Galactosyl-(1->3)-1D-myo-inositol + H2O <=> myo-Inositol + D-Galactose (R01194, EC 3.2.1.22). Catalysed by alpha-galactosidase: gla (107377699).
  Raffinose => Sucrose. Raffinose + H2O <=> D-Galactose + Sucrose (R01103, EC 3.2.1.22). Catalysed by alpha-galactosidase: gla.
  Sucrose => D-Glucose + D-Fructose. Sucrose + H2O <=> D-Fructose + D-Glucose (R00801, EC 3.2.1.20). Catalysed by maltase-glucoamylase: 107374472, 107380514; lysosomal alpha-glucosidase: gaa (107376530), gaa2 (107389057); neutral alpha-glucosidase C: ganc (107391864).
  Melibiose => D-Galactose + D-Glucose. Melibiose + H2O <=> D-Galactose + D-Glucose (R01101, EC 3.2.1.22). Catalysed by alpha-galactosidase: gla.
  Stachyose => D-Galactose + Raffinose. Stachyose + H2O <=> Raffinose + D-Galactose (R03634, EC 3.2.1.22). Catalysed by alpha-galactosidase: gla.
  D-Gal alpha 1->6D-Gal alpha 1->6D-Glucose => Melibiose + D-Galactose. D-Gal alpha 1->6D-Gal alpha 1->6D-Glucose + H2O <=> D-Galactose + Melibiose (R05549, EC 3.2.1.22). Catalysed by alpha-galactosidase: gla.
  D-Glucose 1-phosphate <=> UDP-glucose. UTP + D-Glucose 1-phosphate <=> Diphosphate + UDP-glucose (R00289, EC 2.7.7.9). Catalysed by UTP--glucose-1-phosphate uridylyltransferase: ugp2b (107376056), 107382284.
  D-Glucose 1-phosphate <=> alpha-D-Glucose 6-phosphate (R00959, EC 5.4.2.2). Catalysed by phosphoglucomutase: 107384395, pgm1 (107392919); phosphoglucomutase / phosphopentomutase: pgm2 (107382157).
  3-beta-D-Galactosyl-sn-glycerol <=> Glycerol + D-Galactose. 3-beta-D-Galactosyl-sn-glycerol + H2O <=> D-Galactose + Glycerol (R01104, EC 3.2.1.22). Catalysed by alpha-galactosidase: gla.
  Epimelibiose <=> D-Mannose + D-Galactose. Epimelibiose + H2O <=> D-Mannose + D-Galactose (R01329, EC 3.2.1.22). Catalysed by alpha-galactosidase: gla.
  Melibiitol <=> D-Sorbitol + D-Galactose. Melibiitol + H2O <=> D-Sorbitol + D-Galactose (R02926, EC 3.2.1.22). Catalysed by alpha-galactosidase: gla.

## Modules complete in this genome
  Galactose degradation, Leloir pathway, galactose => alpha-D-glucose-1P (M00632)
  UDP-Gal biosynthesis, Gal => UDP-Gal (M00554)
